Galactose metabolism in Mesorhizobium neociceri

Class: Carbohydrate metabolism. Proteins placed by automatic annotation (unreviewed entries).

Member: UDP-glucose 4-epimerase (EC 5.1.3.2). Genes: galE (H0241_04540, A0A838B0T0), galE (H0241_18360, A0A838B6H2)
  UDP-alpha-D-glucose = UDP-alpha-D-galactose [RHEA:22168]
